Lipoprotein biosynthesis (diacylglyceryl transfer) in Thermoclostridium stercorarium subsp. stercorarium DSM 8532

Class: Protein modification. Proteins placed by automatic annotation (unreviewed entries).

Member: phosphatidylglycerol--prolipoprotein diacylglyceryl transferase (EC 2.5.1.145). Genes: lgt (Cst_c21880, L7VQT4)
  L-cysteinyl-[prolipoprotein] + a 1,2-diacyl-sn-glycero-3-phospho-(1'-sn-glycerol) = an S-1,2-diacyl-sn-glyceryl-L-cysteinyl-[prolipoprotein] + sn-glycerol 1-phosphate + H(+) [RHEA:56712]
